A KEGG organism pathway
Organism: Thermobaculum terrenum (Prokaryotes > Bacteria > Chloroflexota > Thermobaculum)
Derived from the reference map by orthology, which does not show that the pathway is active here.

## Genes
* Tter_2447: Beta-galactosidase [K01195; EC 3.2.1.31]
* Tter_1903: Alpha-L-fucosidase [K01206; EC 3.2.1.51]
* Tter_2312: Alpha-L-fucosidase [K01206; EC 3.2.1.51]
* Tter_2588: glycoside hydrolase family 2 immunoglobulin domain protein beta-sandwich [K01192; EC 3.2.1.25]
* Tter_0116: Hyaluronidase [K01197; EC 3.2.1.35]
* Tter_0440: sulfatase [K01565; EC 3.10.1.1]

The pathway described above: Lysosome - Thermobaculum terrenum
KEGG pathway ttr04142
Class: Cellular Processes > Transport and catabolism
